One subsystem of KBase model GCF_000828815.1, a genome-scale metabolic model of Candidatus Tachikawaea gelatinosa: 9 reactions and 4 genes.
The model file names no subsystems; reactions are grouped by the subsystem or pathway that their identifiers have in BiGG, VMH, KEGG or MetaCyc, so a group may be only a fragment of its pathway.

1. L-Alanine:glyoxylate aminotransferase, EC 2.6.1.44
   L-Alanine + Glyoxalate <=> Pyruvate + Glycine  (cytosol)
   Genes: TGUWTKB_RS00415

2. L-aspartate 4-carboxy-lyase (L-alanine-forming), EC 4.1.1.12
   CO2 + L-Alanine => L-Aspartate + H+  (cytosol)

3. L-Citrulline:L-aspartate ligase (AMP-forming), EC 6.3.4.5
   ATP + L-Aspartate + Citrulline <=> PPi + AMP + 2 H+ + L-Argininosuccinate  (cytosol)
   Genes: TGUWTKB_RS01615

4. 2-(Nomega-L-arginino)succinate arginine-lyase (fumarate-forming), EC 4.3.2.1
   L-Argininosuccinate <=> L-Arginine + Fumarate  (cytosol)
   Genes: TGUWTKB_RS01620

5. L-Aspartate:ammonia ligase (AMP-forming), EC 6.3.1.1, 6.3.5.4
   ATP + NH3 + L-Aspartate => PPi + AMP + 2 H+ + L-Asparagine  (cytosol)

6. L-Glutamate:NADP+ oxidoreductase (deaminating), EC 1.4.1.3, 1.4.1.4
   NADPH + NH3 + 2-Oxoglutarate + H+ => H2O + NADP + L-Glutamate  (cytosol)

7. L-glutamine:D-fructose-6-phosphate isomerase (deaminating), EC 2.6.1.16
   L-Glutamine + D-fructose-6-phosphate <=> L-Glutamate + D-Glucosamine phosphate  (cytosol)
   Genes: TGUWTKB_RS00055

8. L-Glutamate:ammonia ligase (ADP-forming), EC 6.3.1.2
   ATP + NH3 + L-Glutamate => ADP + Phosphate + L-Glutamine + H+  (cytosol)

9. (S)-1-pyrroline-5-carboxylate:NAD+ oxidoreductase, EC 1.5.1.12
   NADH + L-Glutamate + H+ => 2 H2O + NAD + 1-Pyrroline-5-carboxylate  (cytosol)

Genes: TGUWTKB_RS01620, TGUWTKB_RS00415, TGUWTKB_RS00055, TGUWTKB_RS01615

Subsystem: Alanine, aspartate and glutamate metabolism